Glycolysis in Rubripirellula reticaptiva

Class: Carbohydrate degradation. Proteins placed by automatic annotation (unreviewed entries).

Sub-pathway: D-glyceraldehyde 3-phosphate and glycerone phosphate from D-glucose
Step 2 of 4: glucose-6-phosphate isomerase (EC 5.3.1.9). Genes: pgi (Poly59_47590, A0A5C6EHI3)
  alpha-D-glucose 6-phosphate = beta-D-fructose 6-phosphate [RHEA:11816]
Step 3 of 4: diphosphate--fructose-6-phosphate 1-phosphotransferase (EC 2.7.1.90). Genes: pfp_2 (Poly59_47850, A0A5C6EJX9), pfp_1 (Poly59_31770, A0A5C6ET76)
  beta-D-fructose 6-phosphate + diphosphate = beta-D-fructose 1,6-bisphosphate + phosphate + H(+) [RHEA:13613]
Step 3 of 4: 6-phosphofructokinase (EC 2.7.1.11). Genes: pfkA (Poly59_56670, A0A5C6EE18)
  beta-D-fructose 6-phosphate + ATP = beta-D-fructose 1,6-bisphosphate + ADP + H(+) [RHEA:16109]
Step 4 of 4: fructose-bisphosphate aldolase (EC 4.1.2.13). Genes: fbaA (Poly59_33580, A0A5C6EPS8)
  beta-D-fructose 1,6-bisphosphate = D-glyceraldehyde 3-phosphate + dihydroxyacetone phosphate [RHEA:14729]

Sub-pathway: D-glyceraldehyde 3-phosphate from glycerone phosphate
Step 1 of 1: triose-phosphate isomerase (EC 5.3.1.1). Genes: tpiA (Poly59_06020, A0A5C6FBN6)
  D-glyceraldehyde 3-phosphate = dihydroxyacetone phosphate [RHEA:18585]

Sub-pathway: pyruvate from D-glyceraldehyde 3-phosphate
Step 2 of 5: phosphoglycerate kinase (EC 2.7.2.3). Genes: pgk (Poly59_57120, A0A5C6EHP8)
  (2R)-3-phosphoglycerate + ATP = (2R)-3-phospho-glyceroyl phosphate + ADP [RHEA:14801]
Step 3 of 5: phosphoglycerate mutase (2,3-diphosphoglycerate-dependent) (EC 5.4.2.11); phosphoglycerate mutase (2,3-diphosphoglycerate-independent) (EC 5.4.2.12). Genes: gpmI (Poly59_04560, A0A5C6FD14)
  (2R)-2-phosphoglycerate = (2R)-3-phosphoglycerate [RHEA:15901]
Step 4 of 5: phosphopyruvate hydratase (EC 4.2.1.11). Genes: eno (Poly59_47810, A0A5C6EIM4)
  (2R)-2-phosphoglycerate = phosphoenolpyruvate + H2O [RHEA:10164]
Step 5 of 5: pyruvate kinase (EC 2.7.1.40). Genes: pyk_2 (Poly59_07220, A0A5C6F7W2), pyk_1 (Poly59_02960, A0A5C6FCM1)
  pyruvate + ATP = phosphoenolpyruvate + ADP + H(+) [RHEA:18157]

Not placed at a step:
Other members. Genes: Poly59_58250 (A0A5C6ECW0)
